# RNA biosynthesis > transcriptional regulation > transcription factor (Trihelix)

Organism: Spirodela polyrhiza
Source: MapMan bin assignment (PLAZA 5.0)

Genes assigned to this bin (19):
Spipo0G0008900, Spipo0G0104700, Spipo21G0041200, Spipo17G0009400, Spipo7G0066300, Spipo5G0048600, Spipo11G0013700, Spipo0G0083000, Spipo2G0044600, Spipo0G0086100, Spipo6G0065100, Spipo17G0010900, Spipo19G0008500, Spipo20G0023900, Spipo2G0030800, Spipo5G0076900, Spipo14G0030800, Spipo28G0014900, Spipo9G0032600

Identifier: 15.5.20
Parent bin: RNA biosynthesis > transcriptional regulation
